A KEGG organism pathway
Organism: Pseudazoarcus pumilus (Prokaryotes > Bacteria > Betaproteobacteria > Pseudazoarcus)
Genes are placed on KEGG's reference pathway by orthology. The organism may not use every step.

Reactions
2-Hydroxy-2,4-pentadienoate => 4-Hydroxy-2-oxopentanoate. 2-Hydroxy-2,4-pentadienoate + H2O <=> 4-Hydroxy-2-oxopentanoate (R02601, EC 4.2.1.80). Catalysed by 2-keto-4-pentenoate hydratase: C0099_14745, C0099_14930.
2-Hydroxymuconate <=> gamma-Oxalocrotonate (R03966, EC 5.3.2.6). Catalysed by 4-oxalocrotonate tautomerase: C0099_10385.
2-Carboxy-2,5-dihydro-5-oxofuran-2-acetate <=> 2-Oxo-2,3-dihydrofuran-5-acetate. 2-Carboxy-2,5-dihydro-5-oxofuran-2-acetate <=> 2-Oxo-2,3-dihydrofuran-5-acetate + CO2 (R03470, EC 4.1.1.44). Catalysed by 4-carboxymuconolactone decarboxylase: C0099_01710.
3-Hydroxypimeloyl-CoA => 3-Oxopimeloyl-CoA. 3-Hydroxypimeloyl-CoA + NAD+ <=> 3-Oxopimeloyl-CoA + NADH + H+ (R05305, EC 1.1.1.35). Catalysed by 3-hydroxyacyl-CoA dehydrogenase / enoyl-CoA hydratase / 3-hydroxybutyryl-CoA epimerase: C0099_02015; 3-hydroxyacyl-CoA dehydrogenase: C0099_02025.
Glutaryl-CoA => Crotonoyl-CoA. Glutaryl-CoA + Electron-transferring flavoprotein <=> Crotonoyl-CoA + Reduced electron-transferring flavoprotein + CO2 (R02488, EC 1.3.8.6). Catalysed by glutaryl-CoA dehydrogenase: C0099_00090.
Crotonoyl-CoA => (S)-3-Hydroxybutanoyl-CoA. (S)-3-Hydroxybutanoyl-CoA <=> Crotonoyl-CoA + H2O (R03026, EC 4.2.1.17). Catalysed by enoyl-CoA hydratase: C0099_05915; 3-hydroxyacyl-CoA dehydrogenase / enoyl-CoA hydratase / 3-hydroxybutyryl-CoA epimerase: C0099_02015.
Acetoacetyl-CoA => Acetyl-CoA. 2 Acetyl-CoA <=> CoA + Acetoacetyl-CoA (R00238, EC 2.3.1.9). Catalysed by acetyl-CoA C-acetyltransferase: C0099_02010, C0099_11395.

Name of this pathway: Benzoate degradation - Pseudazoarcus pumilus
KEGG pathway atw00362
Class: Metabolism > Xenobiotics biodegradation and metabolism
